Organism: Malus domestica
Source: MapMan bin assignment (PLAZA 5.0)

Genes assigned to this bin (2):
- MD05G1072000
- MD10G1082600

MapMan bin: Photosynthesis > photophosphorylation > cytochrome b6/f complex > assembly > CCS cytochrome f/c6 maturation system (system II) > assembly factor (Ccs1/CcsB)
Identifier: 1.1.2.9.2.2
Parent bin: Photosynthesis > photophosphorylation > cytochrome b6/f complex > assembly > CCS cytochrome f/c6 maturation system (system II)
